L-lysine biosynthesis via DAP pathway in Hyphomonas chukchiensis

Class: Amino-acid biosynthesis. Proteins placed by automatic annotation (unreviewed entries).

Sub-pathway: (S)-tetrahydrodipicolinate from L-aspartate
Step 1 of 4: aspartate kinase (EC 2.7.2.4). Genes: HY30_14610 (A0A062UQV7)
  L-aspartate + ATP = 4-phospho-L-aspartate + ADP [RHEA:23776]
Step 2 of 4: aspartate-semialdehyde dehydrogenase (EC 1.2.1.11). Genes: asd (HY30_13485, A0A062URI2)
  L-aspartate 4-semialdehyde + phosphate + NADP(+) = 4-phospho-L-aspartate + NADPH + H(+) [RHEA:24284]
Step 3 of 4: 4-hydroxy-tetrahydrodipicolinate synthase (EC 4.3.3.7). Genes: dapA (HY30_00220, A0A062ULN4)
  L-aspartate 4-semialdehyde + pyruvate = (2S,4S)-4-hydroxy-2,3,4,5-tetrahydrodipicolinate + H2O + H(+) [RHEA:34171]
Step 4 of 4: 4-hydroxy-tetrahydrodipicolinate reductase (EC 1.17.1.8). Genes: dapB (HY30_06730, A0A062UJQ9)
  (S)-2,3,4,5-tetrahydrodipicolinate + NAD(+) + H2O = (2S,4S)-4-hydroxy-2,3,4,5-tetrahydrodipicolinate + NADH + H(+) [RHEA:35323]
  (S)-2,3,4,5-tetrahydrodipicolinate + NADP(+) + H2O = (2S,4S)-4-hydroxy-2,3,4,5-tetrahydrodipicolinate + NADPH + H(+) [RHEA:35331]

Sub-pathway: LL-2,6-diaminopimelate from (S)-tetrahydrodipicolinate (succinylase route)
Step 1 of 3: 2,3,4,5-tetrahydropyridine-2,6-dicarboxylate N-succinyltransferase (EC 2.3.1.117). Genes: dapD (HY30_14305, A0A062UK02)
  (S)-2,3,4,5-tetrahydrodipicolinate + succinyl-CoA + H2O = (S)-2-succinylamino-6-oxoheptanedioate + CoA [RHEA:17325]

Sub-pathway: DL-2,6-diaminopimelate from LL-2,6-diaminopimelate
Step 1 of 1: diaminopimelate epimerase (EC 5.1.1.7). Genes: dapF (HY30_13950, A0A062UDW5)
  (2S,6S)-2,6-diaminopimelate = meso-2,6-diaminopimelate [RHEA:15393]

Sub-pathway: L-lysine from DL-2,6-diaminopimelate
Step 1 of 1: diaminopimelate decarboxylase (EC 4.1.1.20). Genes: lysA (HY30_18305, A0A062UEV0)
  meso-2,6-diaminopimelate + H(+) = L-lysine + CO2 [RHEA:15101]
